One subsystem of KBase model GCF_000025505.1, a genome-scale metabolic model of Ferroglobus placidus DSM 10642: 3 reactions.
The model file names no subsystems; reactions are grouped by the subsystem or pathway that their identifiers have in BiGG, VMH, KEGG or MetaCyc, so a group may be only a fragment of its pathway.

1. 5-methyltetrahydrofolate:NAD+ oxidoreductase, EC 1.5.1.20
   NADH + H+ + 5-10-Methylenetetrahydrofolate -> NAD + 5-Methyltetrahydrofolate  (cytosol)
   KEGG R07168

2. 5,6,7,8-Tetrahydrofolate:NADP+ oxidoreductase, EC 1.5.1.3
   NADPH + H+ + Dihydrofolate -> NADP + Tetrahydrofolate  (cytosol)
   KEGG R00939

3. 10-formyltetrahydrofolate:NADP+ oxidoreductase, EC 1.5.1.6
   NADPH + CO2 + H+ + Tetrahydrofolate -> H2O + NADP + 10-Formyltetrahydrofolate  (cytosol)
   KEGG R00941

Subsystem: One carbon pool by folate